Lactobacillus kisonensis DSM 19906 = JCM 15041 (Tjmoutinho/Lactobacillus): Pantothenate and CoA biosynthesis
Organism: Lentilactobacillus kisonensis DSM 19906 = JCM 15041
11 reactions and 7 genes.
The model file names no subsystems; reactions are grouped by the subsystem or pathway that their identifiers have in BiGG, VMH, KEGG or MetaCyc, so a group may be only a fragment of its pathway.

1. ATP:pantothenate 4'-phosphotransferase, EC 2.7.1.33
   ATP + PAN ⇌ ADP + H+ + 4-phosphopantothenate  (cytosol)
   Genes: 1423766_._4_._peg_._1194 or 1423766_._4_._peg_._1194

2. (R)-4'-Phosphopantothenate:L-cysteine ligase, EC 6.3.2.5
   CTP + L-Cysteine + 4-phosphopantothenate → PPi + CMP + 2 H+ + (R)-4'-Phosphopantothenoyl-L-cysteine  (cytosol)
   Genes: 1423766_._4_._peg_._189

3. ATP:pantothenate 4'-phosphotransferase, EC 2.7.1.33
   ATP + N-Pantothenoylcysteine ⇌ ADP + H+ + (R)-4'-Phosphopantothenoyl-L-cysteine  (cytosol)
   Genes: 1423766_._4_._peg_._1194

4. N-[(R)-4'-Phosphopantothenoyl]-L-cysteine carboxy-lyase, EC 4.1.1.36
   H+ + (R)-4'-Phosphopantothenoyl-L-cysteine → CO2 + Phosphopantetheine  (cytosol)
   Genes: 1423766_._4_._peg_._189 and 1423766_._4_._peg_._189

5. ATP:pantetheine-4'-phosphate adenylyltransferase, EC 2.7.7.3
   ATP + Phosphopantetheine ⇌ PPi + Dephospho-CoA  (cytosol)
   Genes: 1423766_._4_._peg_._721

6. ATP:dephospho-CoA 3'-phosphotransferase, EC 2.7.1.24
   ATP + Dephospho-CoA → ADP + CoA + H+  (cytosol)
   Genes: 1423766_._4_._peg_._254

7. ATP:pantothenate 4'-phosphotransferase, EC 2.7.1.33, 2.7.1.34
   ATP + Pantetheine ⇌ ADP + H+ + Phosphopantetheine  (cytosol)
   Genes: 1423766_._4_._peg_._1194

8. (R)-4'-Phosphopantothenate:L-cysteine ligase, EC 6.3.2.5, 6.3.2.51
   ATP + L-Cysteine + 4-phosphopantothenate → PPi + AMP + 2 H+ + (R)-4'-Phosphopantothenoyl-L-cysteine  (cytosol)
   Genes: 1423766_._4_._peg_._189

9. (R)-Pantoate:NADP+ 2-oxidoreductase, EC 1.1.1.169
   NADP + Pantoate ⇌ NADPH + H+ + 2-Dehydropantoate  (cytosol)
   Genes: (1423766_._4_._peg_._374 or 1423766_._4_._peg_._876) or (1423766_._4_._peg_._374 or 1423766_._4_._peg_._876)

10. 5,10-Methylenetetrahydrofolate:3-methyl-2-oxobutanoate hydroxymethyltransferase, EC 2.1.2.11
   H2O + 3-Methyl-2-oxobutanoate + 5-10-Methylenetetrahydrofolate ⇌ Tetrahydrofolate + 2-Dehydropantoate  (cytosol)
   Genes: 1423766_._4_._peg_._820

11. CoA:apo-[acyl-carrier-protein] pantetheinephosphotransferase, EC 2.7.8.-, 2.7.8.7
   CoA + apo-ACP → Adenosine 3-5-bisphosphate + ACP  (cytosol)

Genes: 1423766_._4_._peg_._189, 1423766_._4_._peg_._254, 1423766_._4_._peg_._721, 1423766_._4_._peg_._1194, 1423766_._4_._peg_._374, 1423766_._4_._peg_._876, 1423766_._4_._peg_._820